Organism: Rikenella microfusus. Proteins placed by automatic annotation (unreviewed entries).

Sub-pathway: adenosylcobalamin from cob(II)yrinate a,c-diamide
Step 2 of 7: corrinoid adenosyltransferase (EC 2.5.1.17). Genes: yvqK (NCTC11190_01976, A0A379MT84)
  2 cob(II)alamin + reduced [electron-transfer flavoprotein] + 2 ATP = 2 adenosylcob(III)alamin + 2 triphosphate + oxidized [electron-transfer flavoprotein] + 3 H(+) [RHEA:28671]
  2 cob(II)yrinate a,c diamide + reduced [electron-transfer flavoprotein] + 2 ATP = 2 adenosylcob(III)yrinate a,c-diamide + 2 triphosphate + oxidized [electron-transfer flavoprotein] + 3 H(+) [RHEA:11528]

Pathway: adenosylcobalamin biosynthesis (cofactor biosynthesis) in Rikenella microfusus.
